# RNA polymerase - Nitrosopumilus zosterae
KEGG pathway nzt03020
Organism: Nitrosopumilus zosterae (Prokaryotes > Archaea > Nitrososphaerota > Nitrosopumilus)
Genes are placed on KEGG's reference pathway by orthology. The organism may not use every step.
Class: Genetic Information Processing > Transcription

## Genes
  NZOSNM25_001695: DNA-directed RNA polymerase subunit B [K13798; EC 2.7.7.6]
  NZOSNM25_001694: DNA-directed RNA polymerase subunit A' [K03041; EC 2.7.7.6]
  NZOSNM25_001592: DNA-directed RNA polymerase subunit D [K03047; EC 2.7.7.6]
  NZOSNM25_000050: hypothetical protein [K03056; EC 2.7.7.6]
  NZOSNM25_000585: DNA-directed RNA polymerase [K03049; EC 2.7.7.6]
  NZOSNM25_001696: DNA-directed RNA polymerase subunit H [K03053; EC 2.7.7.6]
  NZOSNM25_001722: DNA-directed RNA polymerase subunit N [K03058; EC 2.7.7.6]
  NZOSNM25_000842: RNA polymerase Rbp10 [K03059; EC 2.7.7.6]
  NZOSNM25_000967: DNA-directed RNA polymerase subunit K [K03014]
